Organism: Breznakia blatticola. Proteins placed by automatic annotation (unreviewed entries).

Sub-pathway: GMP from XMP (L-Gln route)
Step 1 of 1: GMP synthase (glutamine-hydrolyzing) (EC 6.3.5.2). Genes: guaA (EDD63_1069, A0A4R8A694)
  XMP + L-glutamine + ATP + H2O = GMP + L-glutamate + AMP + diphosphate + 2 H(+) [RHEA:11680]

Not placed at a step:
Other members. Genes: EDD63_1374 (A0A4R7ZC98)

Pathway: GMP biosynthesis (purine metabolism) in Breznakia blatticola.
